Organism: Parvimonas micra KCOM 1535 ChDC B708, genome GCF_000800295.1 (Tissierellia); 2 of 4 orthologous groups of one pathway present.

- SerB, Phosphoserine phosphatase (COG0560; EC 3.1.3.3): NW74_RS02785 (WP_004833661.1, 241 aa)
- GlyA, Glycine/serine hydroxymethyltransferase (COG0112; EC 2.1.2.1): NW74_RS03355 (WP_004833494.1, 412 aa)
Not found in this genome: SerA (COG0111), SerC (COG1932)

Pathway or system: Serine biosynthesis.
